A KEGG organism pathway
Organism: Candidatus Blochmanniella chromaiodes (Prokaryotes > Bacteria > Enterobacteria > Blochmanniella)
Derived from the reference map by orthology, which does not show that the pathway is active here.

Reaction sequence 1:
Step 1: UMP <=> UDP. ATP + UMP <=> ADP + UDP (R00158, EC 2.7.4.22). Catalysed by uridylate kinase: pyrH (BCHRO640_288).
Step 2: UDP <=> UTP. ATP + UDP <=> ADP + UTP (R00156, EC 2.7.4.6). Catalysed by nucleoside-diphosphate kinase: ndk (BCHRO640_567).
Step 3: UTP => CTP. ATP + UTP + Ammonia <=> ADP + Orthophosphate + CTP (R00571, EC 6.3.4.2). Catalysed by CTP synthase: pyrG (BCHRO640_162). Alternatively: ATP + UTP + L-Glutamine + H2O <=> ADP + Orthophosphate + CTP + L-Glutamate (R00573, EC 6.3.4.2). Catalysed by CTP synthase: pyrG.
Step 4: CTP <=> CDP. ATP + CDP <=> ADP + CTP (R00570, EC 2.7.4.6). Catalysed by nucleoside-diphosphate kinase: ndk.

Reaction sequence 2:
Step 1: ADP => dADP. dADP + Thioredoxin disulfide + H2O <=> Thioredoxin + ADP (R02017, EC 1.17.4.1). Catalysed by ribonucleoside-diphosphate reductase alpha chain: nrdA (BCHRO640_509); ribonucleoside-diphosphate reductase beta chain: nrdB (BCHRO640_510).
Step 2: dADP => dATP. ATP + dADP <=> ADP + dATP (R01137, EC 2.7.4.6). Catalysed by nucleoside-diphosphate kinase: ndk.
Step 3: New starting compound: GDP => dGDP. dGDP + Thioredoxin disulfide + H2O <=> GDP + Thioredoxin (R02019, EC 1.17.4.1). Catalysed by ribonucleoside-diphosphate reductase alpha chain: nrdA; ribonucleoside-diphosphate reductase beta chain: nrdB.
Step 4: dGDP => dGTP. ATP + dGDP <=> ADP + dGTP (R01857, EC 2.7.4.6). Catalysed by nucleoside-diphosphate kinase: ndk.
Step 5: New starting compound: CDP => dCDP. dCDP + Thioredoxin disulfide + H2O <=> Thioredoxin + CDP (R02024, EC 1.17.4.1). Catalysed by ribonucleoside-diphosphate reductase alpha chain: nrdA; ribonucleoside-diphosphate reductase beta chain: nrdB.
Step 6: dCDP <=> dCTP. ATP + dCDP <=> ADP + dCTP (R02326, EC 2.7.4.6). Catalysed by nucleoside-diphosphate kinase: ndk.
Step 7: New starting compound: UDP => dUDP. dUDP + Thioredoxin disulfide + H2O <=> Thioredoxin + UDP (R02018, EC 1.17.4.1). Catalysed by ribonucleoside-diphosphate reductase alpha chain: nrdA; ribonucleoside-diphosphate reductase beta chain: nrdB.
Step 8: dUDP <=> dUTP. ATP + dUDP <=> ADP + dUTP (R02331, EC 2.7.4.6). Catalysed by nucleoside-diphosphate kinase: ndk.

Reaction sequence 3 (genes listed for only part of it):
Step 1: UDP => dUDP. Reaction R02018 (nrdA, nrdB), as in step 7 of reaction sequence 2.
Step 2: dUDP <=> dUTP. Reaction R02331 (ndk), as in step 8 of reaction sequence 2.
Step 3: dUTP => dUMP. dUTP + H2O <=> dUMP + Diphosphate (R02100, EC 3.6.1.23). Catalysed by dUTP diphosphatase: dut (BCHRO640_660).
Step 4: dUMP => dTMP. Reaction R02101 or R06613. No gene is listed for this step.
Step 5: dTMP => dTDP. ATP + dTMP <=> ADP + dTDP (R02094, EC 2.7.4.9). Catalysed by dTMP kinase: tmk (BCHRO640_424).
Step 6: dTDP <=> dTTP. ATP + dTDP <=> ADP + dTTP (R02093, EC 2.7.4.6). Catalysed by nucleoside-diphosphate kinase: ndk.

Further reactions:
- L-Glutamine => Carbamoyl phosphate. 2 ATP + L-Glutamine + HCO3- + H2O <=> 2 ADP + Orthophosphate + L-Glutamate + Carbamoyl phosphate (R00575, EC 6.3.5.5). Catalysed by carbamoyl-phosphate synthase large subunit: carB (BCHRO640_128); carbamoyl-phosphate synthase small subunit: carA (BCHRO640_127).
- Uracil => UMP. UMP + Diphosphate <=> Uracil + 5-Phospho-alpha-D-ribose 1-diphosphate (R00966, EC 2.4.2.9). Catalysed by uracil phosphoribosyltransferase: upp (BCHRO640_553).
- Uridine <=> Uracil. Uridine + Orthophosphate <=> Uracil + alpha-D-Ribose 1-phosphate (R01876, EC 2.4.2.3). Catalysed by uridine phosphorylase: udp (BCHRO640_674).
- dUMP => dUDP. ATP + dUMP <=> ADP + dUDP (R02098, EC 2.7.4.9). Catalysed by dTMP kinase: tmk.
- Deoxyuridine => dUMP. ATP + Deoxyuridine <=> ADP + dUMP (R02099, EC 2.7.1.21). Catalysed by thymidine kinase: tdk (BCHRO640_459).
- Deoxyuridine <=> Uracil. Deoxyuridine + Orthophosphate <=> Uracil + 2-Deoxy-D-ribose 1-phosphate (R02484, EC 2.4.2.3). Catalysed by uridine phosphorylase: udp.
- Thymidine => dTMP. ATP + Thymidine <=> ADP + dTMP (R01567, EC 2.7.1.21). Catalysed by thymidine kinase: tdk.
- CMP <=> CDP. ATP + CMP <=> ADP + CDP (R00512, EC 2.7.4.25). Catalysed by CMP/dCMP kinase: cmk (BCHRO640_403).
- dCMP <=> dCDP. ATP + dCMP <=> ADP + dCDP (R01665, EC 2.7.4.25). Catalysed by CMP/dCMP kinase: cmk.
- 2'-Deoxy-5-hydroxymethylcytidine-5'-diphosphate => 2'-Deoxy-5-hydroxymethylcytidine-5'-triphosphate. 2'-Deoxy-5-hydroxymethylcytidine-5'-diphosphate + ATP <=> 2'-Deoxy-5-hydroxymethylcytidine-5'-triphosphate + ADP (R00139, EC 2.7.4.6). Catalysed by nucleoside-diphosphate kinase: ndk.

Name of this pathway: Pyrimidine metabolism - Candidatus Blochmanniella chromaiodes
KEGG pathway bchr00240
Class: Metabolism > Nucleotide metabolism

Modules complete in this genome:
- Pyrimidine ribonucleotide biosynthesis, UMP => UDP/UTP,CDP/CTP (M00052)
- Deoxyribonucleotide biosynthesis, ADP/GDP/CDP/UDP => dATP/dGTP/dCTP/dUTP (M00053)
